Organism: Musa acuminata
Source: MapMan bin assignment (PLAZA 5.0)

U1 small nuclear ribonucleoprotein particle (18):
Ma01_g01280, Ma02_g04150, Ma04_g16030, Ma04_g16040, Ma05_g27390, Ma07_g02920, Ma07_g07090, Ma07_g08060, Ma08_g01230, Ma08_g03940, Ma08_g12470, Ma08_g32480, Ma09_g06610, Ma09_g19770, Ma09_g28880, Ma10_g21120, Ma10_g28660, Ma11_g12390

Small nuclear ribonucleoprotein particle (34):
Ma01_g02190, Ma01_g08640, Ma01_g10180, Ma01_g10800, Ma01_g21080, Ma02_g04270, Ma02_g05830, Ma02_g09150, Ma03_g03780, Ma03_g09710, Ma03_g13160, Ma04_g11000, Ma04_g16610, Ma04_g17070, Ma04_g18510, Ma05_g03990, Ma05_g22550, Ma05_g27370, Ma06_g00540, Ma06_g13740, Ma06_g21590, Ma07_g02570, Ma07_g16490, Ma08_g33600, Ma08_g34530,
Ma09_g01260, Ma09_g11960, Ma09_g12260, Ma09_g12360, Ma09_g30910, Ma10_g01500, Ma10_g02840, Ma10_g17030, Ma11_g24440

U4/U6 small nuclear ribonucleoprotein particle (7):
Ma01_g20860, Ma03_g06100, Ma08_g04980, Ma08_g26040, Ma09_g20030, Ma10_g16350, Ma11_g18720

U5 small nuclear ribonucleoprotein particle (7):
Ma02_g07180, Ma03_g04230, Ma04_g09260, Ma04_g21710, Ma05_g17110, Ma05_g23210, Ma08_g13270

U4/U6 U5 small nuclear ribonucleoprotein particle (5):
Ma02_g05110, Ma09_g13250, Ma10_g16350, Ma11_g06720, Ma11_g23700

MapMan bin: RNA processing > pre-mRNA splicing > U2-type-intron-specific major spliceosome
Identifier: 16.2.1
Parent bin: RNA processing > pre-mRNA splicing
Child terms with annotated genes: RNA processing > pre-mRNA splicing > U2-type-intron-specific major spliceosome > U1 small nuclear ribonucleoprotein particle (snRNP) (18); RNA processing > pre-mRNA splicing > U2-type-intron-specific major spliceosome > U2 small nuclear ribonucleoprotein particle (snRNP) (34); RNA processing > pre-mRNA splicing > U2-type-intron-specific major spliceosome > U4/U6 small nuclear ribonucleoprotein particle (snRNP) (7); RNA processing > pre-mRNA splicing > U2-type-intron-specific major spliceosome > U5 small nuclear ribonucleoprotein particle (snRNP) (7); RNA processing > pre-mRNA splicing > U2-type-intron-specific major spliceosome > U4/U6 U5 small nuclear ribonucleoprotein particle (snRNP) (5)
